Pathway: Mismatch repair - Macrobrachium rosenbergii (giant freshwater prawn)
KEGG pathway mrj03430
Organism: Macrobrachium rosenbergii (giant freshwater prawn) (Eukaryotes > Animals > other Arthropods > Crustaceans)
The steps and any description are KEGG's general ones. This genome's genes are matched to them by orthology.
Only part of this genome's gene assignments is listed here.
Class: Genetic Information Processing > Replication and repair

DNA mismatch repair (MMR) is a highly conserved biological pathway that plays a key role in maintaining genomic stability. MMR corrects DNA mismatches generated during DNA replication, thereby preventing mutations from becoming permanent in dividing cells. MMR also suppresses homologous recombination and was recently shown to play a role in DNA damage signaling. Defects in MMR are associated with genome-wide instability, predisposition to certain types of cancer including HNPCC, resistance to certain chemotherapeutic agents, and abnormalities in meiosis and sterility in mammalian systems. The Escherichia coli MMR pathway has been extensively studied and is well characterized. In E. coli, the mismatch-activated MutS-MutL-ATP complex licenses MutH to incise the nearest unmethylated GATC sequence. UvrD and an exonuclease generate a gap. This gap is filled by pol III and DNA ligase. The GATC sites are then methylated by Dam. Several human MMR proteins have been identified based on their homology to E. coli MMR proteins. These include human homologs of MutS and MutL. Although E. coli MutS and MutL proteins are homodimers, human MutS and MutL homologs are heterodimers. The role of hemimethylated dGATC sites as a signal for strand discrimination is not conserved from E. coli to human. Human MMR is presumed to be nick-directed in vivo, and is thought to discriminate daughter and template strands using a strand-specific nick.

Genes
* PolD1 (136828756): (RefSeq) DNA polymerase delta catalytic subunit [K02327; EC 2.7.7.7]
* 136835125: LOW QUALITY PROTEIN: DNA polymerase delta catalytic subunit-like [K02327; EC 2.7.7.7]
* 136850363: LOW QUALITY PROTEIN: DNA polymerase delta catalytic subunit-like [K02327; EC 2.7.7.7]
* mtSSB (136840789): single-strand DNA-binding protein [K03111]
* 136840149: DNA polymerase delta subunit 3 [K03504]
* PCNA (136845131): proliferating cell nuclear antigen [K04802]
* RpA-70 (136841661): replication factor A1 [K07466]
* Mlh1 (136840135): DNA mismatch repair protein MLH1 [K08734]
* spel1 (136840266): DNA mismatch repair protein MSH2 [K08735]
* 136849227: DNA mismatch repair protein MSH3 [K08736]
* Msh6 (136852461): DNA mismatch repair protein MSH6 [K08737]
* RPA2 (136847630): replication factor A2 [K10739]
* RPA3 (136843699): replication factor A3 [K10740]
* tos (136828271): exonuclease 1 [K10746; EC 3.1.-.-]
* 136843194: LOW QUALITY PROTEIN: DNA ligase 1-like [K10747; EC 6.5.1.1, 6.5.1.6, 6.5.1.7]
* Gnf1 (136840899): replication factor C subunit 1 [K10754]
* 136841876: replication factor C subunit 2/4 [K10755]
* RfC4 (136845965): replication factor C subunit 2/4 [K10755]
* RfC3 (136844959): replication factor C subunit 3/5 [K10756]
* RfC38 (136856561): replication factor C subunit 3/5 [K10756]
* Pms2 (136852006): DNA mismatch repair protein PMS2 [K10858]
